Cell cycle organisation > mitosis and meiosis > meiotic recombination > meiotic crossover
Musa acuminata, MapMan bin assignment (PLAZA 5.0)

Identifier: 13.3.5.5
Parent bin: Cell cycle organisation > mitosis and meiosis > meiotic recombination
Child terms with annotated genes: Cell cycle organisation > mitosis and meiosis > meiotic recombination > meiotic crossover > class I interference-sensitive crossover pathway (12); Cell cycle organisation > mitosis and meiosis > meiotic recombination > meiotic crossover > class II interference-insensitive crossover pathway (7); Cell cycle organisation > mitosis and meiosis > meiotic recombination > meiotic crossover > RTR Holliday junction dissolution complex (4); Cell cycle organisation > mitosis and meiosis > meiotic recombination > meiotic crossover > FANCM-MHF DNA remodeling complex (3); Cell cycle organisation > mitosis and meiosis > meiotic recombination > meiotic crossover > FIGL1-FLIP meiotic crossover regulator complex (2)

Cell cycle organisation > mitosis and meiosis > meiotic recombination > meiotic crossover > class I interference-sensitive crossover pathway (12):
Ma06_g36460, Ma11_g07040, Ma01_g05580, Ma03_g17780, Ma02_g17360, Ma07_g13670, Ma09_g31440, Ma08_g07850, Ma09_g14240, Ma08_g32560, Ma04_g21400, Ma06_g31190

Cell cycle organisation > mitosis and meiosis > meiotic recombination > meiotic crossover > class II interference-insensitive crossover pathway (7):
Ma06_g04600, Ma04_g26290, Ma04_g29390, Ma08_g05140, Ma06_g13410, Ma07_g04460, Ma11_g18700

Cell cycle organisation > mitosis and meiosis > meiotic recombination > meiotic crossover > RTR Holliday junction dissolution complex (4):
Ma06_g03180, Ma10_g12000, Ma06_g19160, Ma09_g10510

Cell cycle organisation > mitosis and meiosis > meiotic recombination > meiotic crossover > FANCM-MHF DNA remodeling complex (3):
Ma02_g22530, Ma03_g19430, Ma06_g29930

Cell cycle organisation > mitosis and meiosis > meiotic recombination > meiotic crossover > FIGL1-FLIP meiotic crossover regulator complex (2):
Ma06_g29380, Ma09_g18040
